UDP-N-acetyl-alpha-D-glucosamine biosynthesis in Planktotalea frisia

Class: Nucleotide-sugar biosynthesis. Proteins placed by automatic annotation (unreviewed entries).

Sub-pathway: UDP-N-acetyl-alpha-D-glucosamine from N-acetyl-alpha-D-glucosamine 1-phosphate
Step 1 of 1: UDP-N-acetylglucosamine diphosphorylase (EC 2.7.7.23); glucosamine-1-phosphate N-acetyltransferase (EC 2.3.1.157). Genes: glmU_2 (PFRI_32310, A0A1L9NTI3)
  N-acetyl-alpha-D-glucosamine 1-phosphate + UTP + H(+) = UDP-N-acetyl-alpha-D-glucosamine + diphosphate [RHEA:13509]
  alpha-D-glucosamine 1-phosphate + acetyl-CoA = N-acetyl-alpha-D-glucosamine 1-phosphate + CoA + H(+) [RHEA:13725]
